Chorismate biosynthesis in Anaerorhabdus furcosa

Class: Metabolic intermediate biosynthesis. Proteins placed by automatic annotation (unreviewed entries).

Sub-pathway: chorismate from D-erythrose 4-phosphate and phosphoenolpyruvate
Step 1 of 7: 3-deoxy-7-phosphoheptulonate synthase (EC 2.5.1.54). Genes: SAMN02745191_1168 (A0A1T4M376)
  D-erythrose 4-phosphate + phosphoenolpyruvate + H2O = 7-phospho-2-dehydro-3-deoxy-D-arabino-heptonate + phosphate [RHEA:14717]
Step 3 of 7: 3-dehydroquinate dehydratase (EC 4.2.1.10). Genes: aroQ (SAMN02745191_2214, A0A1T4PXA9)
  3-dehydroquinate = 3-dehydroshikimate + H2O [RHEA:21096]
Step 5 of 7: shikimate kinase (EC 2.7.1.71). Genes: aroK (SAMN02745191_2210, A0A1T4PWQ0)
  shikimate + ATP = 3-phosphoshikimate + ADP + H(+) [RHEA:13121]
Step 6 of 7: 3-phosphoshikimate 1-carboxyvinyltransferase (EC 2.5.1.19). Genes: aroA (SAMN02745191_2212, A0A1T4PWJ5)
  3-phosphoshikimate + phosphoenolpyruvate = 5-O-(1-carboxyvinyl)-3-phosphoshikimate + phosphate [RHEA:21256]
Step 7 of 7: chorismate synthase (EC 4.2.3.5). Genes: aroC (SAMN02745191_2209, A0A1T4PW90)
  5-O-(1-carboxyvinyl)-3-phosphoshikimate = chorismate + phosphate [RHEA:21020]
